Carbon fixation pathways in prokaryotes in Mycobacterium celatum
Subsystem of 28045.6 (emmamglass/ProbioticsAndWomensHealth), a genome-scale metabolic model of Mycobacterium celatum. It holds 4 reactions and 7 genes.
The model file names no subsystems; reactions are grouped by the subsystem or pathway that their identifiers have in BiGG, VMH, KEGG or MetaCyc, so a group may be only a fragment of its pathway.
Gene identifiers with a prefix, such as llu:AKJ09_03010, appear to be sequence matches in KEGG and can belong to other species.

1. Propanoyl-Coa:Nadp+ 2-Oxidoreductase, Nucleus, EC 1.3.1.-, 1.3.1.84
   NADP + Propionyl-CoA <-> NADPH + H+ + Acrylyl-CoA  (cytosol)
   Genes: llu:AKJ09_03010 or sur:STAUR_8160 or mnv:MNVI_29690

2. Succinyl-Coa:Malate Coa-Transferase, EC 2.8.3.-, 2.8.3.22
   Succinyl-CoA + L-Malate <-> Malyl-CoA + Succinate  (cytosol)
   Genes: rrs:RoseRS_4175 or app:CAP2UW1_2505

3. Mesaconyl-Coa C1,C4-Coa-Mutase, EC 2.8.3.-, 5.4.1.3
   Mesaconyl-CoA <-> (E)-3-carboxybut-2-enoyl-CoA  (cytosol)
   Genes: mpa:MAP_2406c

4. (3S)-citramalyl-CoA hydro-lyase (mesaconyl-C4-CoA-forming), EC 4.2.1.153
   (E)-3-carboxybut-2-enoyl-CoA + H2O <-> L-Citramalyl-CoA  (cytosol)
   Genes: mva:Mvan_0531